A KEGG organism pathway
Organism: Chryseobacterium indologenes (Prokaryotes > Bacteria > Bacteroidota > Chryseobacterium)
Projected from a reference pathway through KEGG orthologs, so not all of it need apply to this organism.

Reactions
- 1-Acyl-sn-glycerol 3-phosphate => Phosphatidate. Phosphatidate + CoA <=> 1-Acyl-sn-glycerol 3-phosphate + Acyl-CoA (R02241, EC 2.3.1.51). Catalysed by 1-acyl-sn-glycerol-3-phosphate acyltransferase: CEQ15_21440.
- Glycerol => sn-Glycerol 3-phosphate. ATP + Glycerol <=> ADP + sn-Glycerol 3-phosphate (R00847, EC 2.7.1.30). Catalysed by glycerol kinase: glpK (CEQ15_08955), glpK (CEQ15_20405).
- 1,2-Diacyl-sn-glycerol => Phosphatidate. ATP + 1,2-Diacyl-sn-glycerol <=> ADP + Phosphatidate (R02240, EC 2.7.1.107). Catalysed by diacylglycerol kinase (ATP): CEQ15_03705.
- D-Glyceraldehyde <=> D-Glycerate. D-Glyceraldehyde + NAD+ + H2O <=> D-Glycerate + NADH + H+ (R01752, EC 1.2.1.3). Catalysed by aldehyde dehydrogenase (NAD+): CEQ15_07790.
- Glycerol <=> D-Glyceraldehyde. Glycerol + NADP+ <=> D-Glyceraldehyde + NADPH + H+ (R01041, EC 1.1.1.2). Catalysed by alcohol dehydrogenase (NADP+): CEQ15_15410.

Name of this pathway: Glycerolipid metabolism - Chryseobacterium indologenes
KEGG pathway cio00561
Class: Metabolism > Lipid metabolism
